Phenylacetate degradation in Rhodoplanes roseus

Class: Aromatic compound metabolism. Proteins placed by automatic annotation (unreviewed entries).

Member: phenylacetate--CoA ligase (EC 6.2.1.30). Genes: paaF (CH341_24695, A0A327KNL5), CH341_14565 (A0A327KZ99)
  2-phenylacetate + ATP + CoA = phenylacetyl-CoA + AMP + diphosphate [RHEA:20956]
